# Integrated stress response (ISR) signaling pathway - Methylovirgula sp. HY1
KEGG pathway mehy04156
Organism: Methylovirgula sp. HY1 (Prokaryotes > Bacteria > Alphaproteobacteria > Methylovirgula)
Genes are placed on KEGG's reference pathway by orthology. The organism may not use every step.
Only part of this genome's gene assignments is listed here.
Class: Cellular Processes > Cell growth and death

[Genes]
* dnaK_1 (MHY1_02269): molecular chaperone DnaK [K04043]
* groL1 (MHY1_02509): chaperonin GroEL [K04077; EC 5.6.1.7]
* groL (MHY1_02910): chaperonin GroEL [K04077; EC 5.6.1.7]
* MHY1_03041: glutathione-specific gamma-glutamylcyclotransferase [K07232; EC 4.3.2.7]
